Organism: Dictyostelium discoideum

Inferred computationally, by protein orthology, from the curated human pathway; names of forms and residue numbers follow that pathway's proteins.

Steps, following the curated links (steps without a link are placed after those that make their inputs):

Reaction 1: Equilibrative transport (import) of adenosine and biogenic amines by solute carrier family 29 (nucleoside transporters), member 4
ligands of SLC29A4 [extracellular region] => ligands of SLC29A4 [cytosol]
Enzyme or catalyst: SLC29A4 (DDB_G0281515) [plasma membrane], nucleoside transmembrane transporter activity
Where:
  ligands of SLC29A4 = any of Ade-Rib, DA, ADR, NAd, 5HT
  Ade-Rib = adenosine
  DA = dopaminium(1+)
  ADR = (R)-adrenaline(1+)
  NAd = (R)-noradrenaline(1+)
  5HT = serotonin(1+)
PMID: 15448143, 16873718
Next: step 4

Reaction 2: Equilibrative transport (import) of nucleosides and free bases by solute carrier family 29 (nucleoside transporters), member 2
ligands of SLC29A2 [extracellular region] => ligands of SLC29A2 [cytosol]
Enzyme or catalyst: SLC29A2-like proteins [plasma membrane], nucleoside transmembrane transporter activity
Where:
  ligands of SLC29A2 = any of Ade, Ade-Rib, Cyt-Rib, Cyt, Gua, Gua-Rib, Hyp, Ino, Thy-dRib, Thy, Ura, Ura-Rib
  Ade = adenine
  Cyt-Rib = cytidine
  Cyt = cytosine
  Gua = guanine
  Gua-Rib = guanosine
  Hyp = hypoxanthine
  Ino = inosine
  Thy-dRib = thymidine
  Thy = thymine
  Ura = uracil
  Ura-Rib = uridine
  SLC29A2-like proteins = any of SLC29A2 (DDB_G0283439), SLC29A1 (DDB_G0283439)
PMID: 9478986
Next: step 4

Reaction 3: Equilibrative transport (import) of nucleosides and free bases by solute carrier family 29 (nucleoside transporters), member 1
ligands of SLC28A3 & 29A1 [extracellular region] => ligands of SLC28A3 & 29A1 [cytosol]
Enzyme or catalyst: SLC29A1-like proteins [plasma membrane], nucleoside transmembrane transporter activity
Where:
  ligands of SLC28A3 & 29A1 = any of Ade-Rib, Cyt-Rib, Gua-Rib, Ino, Thy-dRib, Ura-Rib
  SLC29A1-like proteins = any of SLC29A1 (DDB_G0283439), SLC29A2 (DDB_G0283439)
PMID: 8986748
Next: step 4

Reaction 4: SLC29A3 transports nucleosides from cytosol to lysosomal lumen
nucleosides [cytosol] => nucleosides [lysosomal lumen]
Enzyme or catalyst: SLC29A3 (DDB_G0283439) [lysosomal membrane], nucleoside transmembrane transporter activity
Where:
  nucleosides = any of Ade-Rib, Cyt-Rib, Gua-Rib, Ino, Thy-dRib, Ura-Rib, Ade
PMID: 15701636

Reaction 5: SLC29A3 transports nucleosides from lysosomal lumen to cytosol
nucleosides [lysosomal lumen] => nucleosides [cytosol]
Enzyme or catalyst: SLC29A3 (DDB_G0283439) [lysosomal membrane], nucleoside transmembrane transporter activity
PMID: 18940313, 15701636
Next: step 6, step 7, step 8

Reaction 6: Equilibrative transport (export) of nucleosides and free bases by solute carrier family 29 (nucleoside transporters), member 2
ligands of SLC29A2 [cytosol] => ligands of SLC29A2 [extracellular region]
Enzyme or catalyst: SLC29A2-like proteins [plasma membrane], nucleoside transmembrane transporter activity
PMID: 9478986

Reaction 7: Equilibrative transport (export) of adenosine and biogenic amines by solute carrier family 29 (nucleoside transporters), member 4
ligands of SLC29A4 [cytosol] => ligands of SLC29A4 [extracellular region]
Enzyme or catalyst: SLC29A4 (DDB_G0281515) [plasma membrane], nucleoside transmembrane transporter activity
PMID: 15448143, 16873718

Reaction 8: Equilibrative transport (export) of nucleosides and free bases by solute carrier family 29 (nucleoside transporters), member 1
ligands of SLC28A3 & 29A1 [cytosol] => ligands of SLC28A3 & 29A1 [extracellular region]
Enzyme or catalyst: SLC29A1-like proteins [plasma membrane], nucleoside transmembrane transporter activity
PMID: 8986748

Reaction 9: ADP-ATP translocase maintains a high ADP:ATP ratio in the matrix
ATP [mitochondrial matrix] + ADP [cytosol] => ADP [mitochondrial matrix] + ATP [cytosol]
Enzyme or catalyst: SLC25A5 dimer [mitochondrial inner membrane], adenine transmembrane transporter activity
Where:
  SLC25A5 dimer = complex of 2 SLC25A5 (ancA)
PMID: 5857365, 5840415, 9587671, 2648994

Participating genes (3): DDB_G0281515, DDB_G0283439, ancA

These steps make up the pathway: Transport of nucleosides and free purine and pyrimidine bases across the plasma membrane
Reactome R-DDI-83936

Parent pathway: Transport of vitamins, nucleosides, and related molecules

PMID: 9435697, 12527552, 12838422, 11032837, 9124315, 12110519, 12856181, 10455109